# Pantothenate and CoA biosynthesis - Providencia stuartii MRSN 2154
KEGG pathway psi00770
Organism: Providencia stuartii MRSN 2154 (Prokaryotes > Bacteria > Enterobacteria > Providencia)
Projected from a reference pathway through KEGG orthologs, so not all of it need apply to this organism.
Class: Metabolism > Metabolism of cofactors and vitamins

Pantothenate biosynthesis, valine/L-aspartate => pantothenate (module M00119, complete in this genome):
1) L-Valine <=> 3-Methyl-2-oxobutanoic acid. L-Valine + 2-Oxoglutarate <=> 3-Methyl-2-oxobutanoic acid + L-Glutamate (R01214, EC 2.6.1.42). Catalysed by branched-chain amino acid aminotransferase: S70_11590.
2) 3-Methyl-2-oxobutanoic acid => 2-Dehydropantoate. 5,10-Methylenetetrahydrofolate + 3-Methyl-2-oxobutanoic acid + H2O <=> Tetrahydrofolate + 2-Dehydropantoate (R01226, EC 2.1.2.11). Catalysed by 3-methyl-2-oxobutanoate hydroxymethyltransferase: S70_05110.
3) 2-Dehydropantoate <=> (R)-Pantoate. (R)-Pantoate + NADP+ <=> 2-Dehydropantoate + NADPH + H+ (R02472, EC 1.1.1.169). Catalysed by 2-dehydropantoate 2-reductase: S70_06840.
4) New starting compound: L-Aspartate => beta-Alanine. L-Aspartate <=> beta-Alanine + CO2 (R00489, EC 4.1.1.11). Catalysed by aspartate 1-decarboxylase: S70_05125.
5) (R)-Pantoate + beta-Alanine => Pantothenate. ATP + (R)-Pantoate + beta-Alanine <=> AMP + Diphosphate + Pantothenate (R02473, EC 6.3.2.1). Catalysed by pantoate--beta-alanine ligase: S70_05115.

Coenzyme A biosynthesis, pantothenate => CoA (module M00120, complete in this genome):
1) Pantothenate => D-4'-Phosphopantothenate. ATP + Pantothenate <=> ADP + D-4'-Phosphopantothenate (R03018, EC 2.7.1.33). Catalysed by type I pantothenate kinase: S70_11315.
2) D-4'-Phosphopantothenate => (R)-4'-Phosphopantothenoyl-L-cysteine. CTP + D-4'-Phosphopantothenate + L-Cysteine <=> CMP + Diphosphate + (R)-4'-Phosphopantothenoyl-L-cysteine (R04231, EC 6.3.2.5). Catalysed by phosphopantothenoylcysteine decarboxylase / phosphopantothenate---cysteine ligase: S70_10745.
3) (R)-4'-Phosphopantothenoyl-L-cysteine => Pantetheine 4'-phosphate. (R)-4'-Phosphopantothenoyl-L-cysteine <=> Pantetheine 4'-phosphate + CO2 (R03269, EC 4.1.1.36). Catalysed by phosphopantothenoylcysteine decarboxylase / phosphopantothenate---cysteine ligase: S70_10745.
4) Pantetheine 4'-phosphate <=> Dephospho-CoA. ATP + Pantetheine 4'-phosphate <=> Diphosphate + Dephospho-CoA (R03035, EC 2.7.7.3). Catalysed by pantetheine-phosphate adenylyltransferase: coaD (S70_10820).
5) Dephospho-CoA => CoA. ATP + Dephospho-CoA <=> ADP + CoA (R00130, EC 2.7.1.24). Catalysed by dephospho-CoA kinase: coaE (S70_03800).

Further reactions:
  Pantetheine 4'-phosphate <=> Dephospho-CoA. Dephospho-CoA + H2O <=> Pantetheine 4'-phosphate + AMP (R03036, EC 3.6.1.9). Catalysed by nucleoside triphosphate diphosphatase: mazG (S70_05025).
  CoA + Apo-[acyl-carrier protein] => Acyl-carrier protein + Adenosine 3',5'-bisphosphate. CoA + Apo-[acyl-carrier protein] <=> Adenosine 3',5'-bisphosphate + Acyl-carrier protein (R01625, EC 2.7.8.7). Catalysed by holo-[acyl-carrier protein] synthase: acpS (S70_03110).
  Acyl-carrier protein => Pantetheine 4'-phosphate + Apo-[acyl-carrier protein]. Acyl-carrier protein + H2O <=> Pantetheine 4'-phosphate + Apo-[acyl-carrier protein] (R01623, EC 3.1.4.14). Catalysed by acyl carrier protein phosphodiesterase: S70_06920.
  Pyruvate => (S)-2-Acetolactate. (S)-2-Acetolactate + CO2 <=> 2 Pyruvate (R00226, EC 2.2.1.6). Catalysed by acetolactate synthase I/II/III large subunit: S70_03925, S70_07870, S70_11580, S70_18980; acetolactate synthase I/III small subunit: ilvH (S70_03920), S70_07865; acetolactate synthase II small subunit: ilvM (S70_11585).
  (S)-2-Acetolactate => (R)-2,3-Dihydroxy-3-methylbutanoate. (R)-2,3-Dihydroxy-3-methylbutanoate + NADP+ <=> (S)-2-Acetolactate + NADPH + H+ (R04439, EC 1.1.1.86). Catalysed by ketol-acid reductoisomerase: S70_11610.
  (R)-2,3-Dihydroxy-3-methylbutanoate => 3-Methyl-2-oxobutanoic acid. (R)-2,3-Dihydroxy-3-methylbutanoate <=> 3-Methyl-2-oxobutanoic acid + H2O (R04441, EC 4.2.1.9). Catalysed by dihydroxy-acid dehydratase: S70_11595.
  3-Ureidopropionate => beta-Alanine. 3-Ureidopropionate + H2O <=> beta-Alanine + CO2 + Ammonia (R00905, EC 3.5.1.6). Catalysed by beta-ureidopropionase / N-carbamoyl-L-amino-acid hydrolase: S70_19155.
  Pantetheine => Pantetheine 4'-phosphate. ATP + Pantetheine <=> ADP + Pantetheine 4'-phosphate (R02971, EC 2.7.1.33). Catalysed by type I pantothenate kinase: S70_11315.
  N-((R)-Pantothenoyl)-L-cysteine => (R)-4'-Phosphopantothenoyl-L-cysteine. ATP + N-((R)-Pantothenoyl)-L-cysteine <=> ADP + (R)-4'-Phosphopantothenoyl-L-cysteine (R04391, EC 2.7.1.33). Catalysed by type I pantothenate kinase: S70_11315.

Modules complete in this genome:
  Valine/isoleucine biosynthesis, pyruvate => valine / 2-oxobutanoate => isoleucine (M00019)
  Pantothenate biosynthesis, valine/L-aspartate => pantothenate (M00119)
  Coenzyme A biosynthesis, pantothenate => CoA (M00120)
